Organism: Saccharum spontaneum
Source: MapMan bin assignment (PLAZA 5.0)

Genes assigned to this bin (4):
Sspon.04G0018880-2D, Sspon.04G0034250-1C, Sspon.04G0034260-1C, Sspon.04G0034260-1T

MapMan bin: Protein translocation > nucleus > nucleocytoplasmic transport > nuclear pore complex (NPC) > outer ring > scaffold nucleoporin (NUP160)
Identifier: 23.5.1.1.1.1
Parent bin: Protein translocation > nucleus > nucleocytoplasmic transport > nuclear pore complex (NPC) > outer ring
